Ubiquinone and other terpenoid-quinone biosynthesis - Methylocystis bryophila
KEGG pathway mbry00130
Organism: Methylocystis bryophila (Prokaryotes > Bacteria > Alphaproteobacteria > Methylocystis)
Projected from a reference pathway through KEGG orthologs, so not all of it need apply to this organism.
Class: Metabolism > Metabolism of cofactors and vitamins

Ubiquinone (UQ), also called coenzyme Q, and plastoquinone (PQ) are electron carriers in oxidative phosphorylation and photosynthesis, respectively. The quinoid nucleus of ubiquinone is derived from the shikimate pathway; 4-hydroxybenzoate is directly formed from chorismate in bacteria, while it can be formed from either chorismate or tyrosine in yeast. The following biosynthesis of terpenoid moiety involves reactions of prenylation, decarboxylation, and three hydroxylations alternating with three methylations. The order of these reactions are somewhat different between bacteria and yeast. Phylloquinone (vitamin K1), menaquinone (vitamin K2), and tocopherol (vitamin E) are fat-soluble vitamins. Phylloquinone is a compound present in all photosynthetic plants serving as a cofactor for photosystem I-mediated electron transport. Menaquinone is an obligatory component of the electron-transfer pathway in bacteria.

Ubiquinone biosynthesis, prokaryotes, chorismate (+ polyprenyl-PP) => ubiquinol (module M00117, partly present):
1. Chorismate <=> 4-Hydroxybenzoate. Reaction R01302. No gene is listed for this step.
2. 4-Hydroxybenzoate + all-trans-Polyprenyl diphosphate => 4-Hydroxy-3-polyprenylbenzoate. all-trans-Polyprenyl diphosphate + 4-Hydroxybenzoate <=> 4-Hydroxy-3-polyprenylbenzoate + Diphosphate (R05000, EC 2.5.1.39). Catalysed by 4-hydroxybenzoate polyprenyltransferase: B1812_07120.
3. 4-Hydroxy-3-polyprenylbenzoate => 2-Polyprenylphenol. Reaction R04985. No gene is listed for this step.
4. 2-Polyprenylphenol => 2-Polyprenyl-6-hydroxyphenol. Reaction R08768. No gene is listed for this step.
5. 2-Polyprenyl-6-hydroxyphenol => 2-Polyprenyl-6-methoxyphenol. 2-Polyprenyl-6-hydroxyphenol + S-Adenosyl-L-methionine <=> 2-Polyprenyl-6-methoxyphenol + S-Adenosyl-L-homocysteine (R08769, EC 2.1.1.222). Catalysed by 2-polyprenyl-6-hydroxyphenyl methylase / 3-demethylubiquinone-9 3-methyltransferase: B1812_17095.
6. 2-Polyprenyl-6-methoxyphenol => 2-Methoxy-6-all-trans-polyprenyl-1,4-benzoquinol. 2-Polyprenyl-6-methoxyphenol + Oxygen <=> 2-Methoxy-6-all-trans-polyprenyl-1,4-benzoquinol + H2O (R12658, EC 1.14.13.-). Catalysed by 2-octaprenyl-6-methoxyphenol hydroxylase: B1812_13795.
7. 2-Methoxy-6-all-trans-polyprenyl-1,4-benzoquinol => 5-Methoxy-2-methyl-3-(all-trans-polyprenyl)benzene-1,4-diol. S-Adenosyl-L-methionine + 2-Methoxy-6-all-trans-polyprenyl-1,4-benzoquinol <=> S-Adenosyl-L-homocysteine + 5-Methoxy-2-methyl-3-(all-trans-polyprenyl)benzene-1,4-diol (R09737, EC 2.1.1.201). Catalysed by demethylmenaquinone methyltransferase / 2-methoxy-6-polyprenyl-1,4-benzoquinol methylase: B1812_01480.
8. 5-Methoxy-2-methyl-3-(all-trans-polyprenyl)benzene-1,4-diol => 3-Demethylubiquinol. Reaction R12067. No gene is listed for this step.
9. 3-Demethylubiquinol => Ubiquinol. S-Adenosyl-L-methionine + 3-Demethylubiquinol <=> S-Adenosyl-L-homocysteine + Ubiquinol (R12657, EC 2.1.1.64). Catalysed by 2-polyprenyl-6-hydroxyphenyl methylase / 3-demethylubiquinone-9 3-methyltransferase: B1812_17095.

Further reactions:
  Demethylmenaquinol => Menaquinol. Demethylmenaquinol + S-Adenosyl-L-methionine <=> Menaquinol + S-Adenosyl-L-homocysteine (R09736, EC 2.1.1.163). Catalysed by demethylmenaquinone methyltransferase / 2-methoxy-6-polyprenyl-1,4-benzoquinol methylase: B1812_01480.
  Phylloquinone => Phylloquinol. Phylloquinone + NADH + H+ <=> Phylloquinol + NAD+ (R03816, EC 1.6.5.2). Catalysed by NAD(P)H dehydrogenase (quinone): B1812_15980; NAD(P)H dehydrogenase (quinone): B1812_07060.
  Menaquinone => Menaquinol. Menaquinone + H+ + NADH <=> Menaquinol + NAD+ (R02964, EC 1.6.5.2). Catalysed by NAD(P)H dehydrogenase (quinone): B1812_15980; NAD(P)H dehydrogenase (quinone): B1812_07060.
  3-(4-Hydroxyphenyl)pyruvate => Homogentisate. 3-(4-Hydroxyphenyl)pyruvate + Oxygen <=> Homogentisate + CO2 (R02521, EC 1.13.11.27). Catalysed by 4-hydroxyphenylpyruvate dioxygenase: B1812_16355.
  2-Polyprenyl-6-methoxyphenol + Oxygen <=> 2-Polyprenyl-6-methoxy-1,4-benzoquinone + H2O (R08773, EC 1.14.13.-). Catalysed by 2-octaprenyl-6-methoxyphenol hydroxylase: B1812_13795.
  2-Polyprenyl-6-methoxy-1,4-benzoquinone + S-Adenosyl-L-methionine <=> 2-Polyprenyl-3-methyl-6-methoxy-1,4-benzoquinone + S-Adenosyl-L-homocysteine (R08774). Catalysed by demethylmenaquinone methyltransferase / 2-methoxy-6-polyprenyl-1,4-benzoquinol methylase: B1812_01480.
